Organism: Arabidopsis thaliana Ler
Source: LerCyc enzyme list, placed on PMN pathways by enzyme name (computationally predicted pathway/genome database)

Reaction steps:
1. L-serine <=> D-serine (EC 5.1.1.10, 5.1.1.18)
   enzyme: serine racemase, encoded by GENE-AXX17_AT4G13110
2. D-serine => 2-aminoprop-2-enoate + H2O
   enzyme: D-serine ammonia-lyase (pyruvate-forming), encoded by GENE-AXX17_AT4G13110
3. 2-aminoprop-2-enoate => 2-iminopropanoate (spontaneous)
4. 2-iminopropanoate + H2O => pyruvate + ammonium (EC 3.5.99.10; spontaneous)
   enzyme: 2-iminopropanoate deaminase, encoded by GENE-AXX17_AT3G21740

Genes (2): GENE-AXX17_AT4G13110, GENE-AXX17_AT3G21740

This is the pathway D-serine metabolism

Identifier: PWY-6196
Synonyms: serine racemization; D serine biosynthesis
Pathway class: D-Amino Acid Degradation; Other Amino Acid Biosynthesis
Sub-pathways: D-serine degradation
Linked pathways: L-serine -> L-serine biosynthesis I
Evidence in the reference record: experimental
References: PMID 19249065

Summary (from the reference record of this pathway):
D-Amino acids are synthesized by amino acid racemases that catalyze the racemization of L- and D-amino acids, and a number of the enzymes such as alanine, aspartate, glutamate, serine, and phenylalanine racemase have been isolated and their genes cloned from microorganisms. Serine racemase is a unique enzyme discovered in eukaryotes, which requires pyridoxal 5-phosphate (PLP) as a coenzyme [PMID 19249065]. In plants, a number of D-amino acids such as D-alanine, D-aspartate, and D-glutamate were detected in pea seedlings barley grain, blossoms of hops and tobacco leaves.
